Organism: Tenacibaculum piscium. Proteins placed by automatic annotation (unreviewed entries).

Sub-pathway: L-alanine and anthranilate from L-kynurenine
Step 1 of 1: kynureninase (EC 3.7.1.3). Genes: kynU (TNO020_180092, A0A2H1YF12)
  3-hydroxy-L-kynurenine + H2O = 3-hydroxyanthranilate + L-alanine + H(+) [RHEA:25143]
  L-kynurenine + H2O = anthranilate + L-alanine + H(+) [RHEA:16813]

Pathway: L-kynurenine degradation (amino-acid degradation) in Tenacibaculum piscium.
